A KEGG organism pathway
Organism: Yinghuangia sp. ASG 101 (Prokaryotes > Bacteria > Actinomycetota > Yinghuangia)
Derived from the reference map by orthology, which does not show that the pathway is active here.

Reaction sequence 1
Step 1: Propanoyl-CoA => (S)-Methylmalonyl-CoA. ATP + Propanoyl-CoA + HCO3- <=> ADP + Orthophosphate + (S)-Methylmalonyl-CoA (R01859, EC 6.4.1.3). Catalysed by acetyl-CoA/propionyl-CoA/long-chain acyl-CoA carboxylase, biotin carboxylase, biotin carboxyl carrier protein: LO772_13130; acetyl-CoA/propionyl-CoA carboxylase carboxyl transferase subunit: LO772_11140; propionyl-CoA/long-chain acyl-CoA carboxylase carboxyl transferase subunit: LO772_13095.
Step 2: (S)-Methylmalonyl-CoA <=> (R)-Methylmalonyl-CoA. (R)-Methylmalonyl-CoA <=> (S)-Methylmalonyl-CoA (R02765, EC 5.1.99.1). Catalysed by methylmalonyl-CoA/ethylmalonyl-CoA epimerase: mce (LO772_11885).
Step 3: (R)-Methylmalonyl-CoA <=> Succinyl-CoA (R00833, EC 5.4.99.2). Catalysed by methylmalonyl-CoA mutase: scpA (LO772_13305), LO772_13310.

Reaction sequence 2 (genes listed for only part of it)
Step 1: L-Leucine <=> 4-Methyl-2-oxopentanoate. L-Leucine + 2-Oxoglutarate <=> 4-Methyl-2-oxopentanoate + L-Glutamate (R01090, EC 2.6.1.42). Catalysed by branched-chain amino acid aminotransferase: LO772_11535, LO772_18500, LO772_27960.
Step 2: 4-Methyl-2-oxopentanoate + Enzyme N6-(lipoyl)lysine => [Dihydrolipoyllysine-residue (2-methylpropanoyl)transferase] S-(3-methylbutanoyl)dihydrolipoyllysine. 4-Methyl-2-oxopentanoate + Thiamin diphosphate <=> 3-Methyl-1-hydroxybutyl-ThPP + CO2 (R07601, EC 1.2.4.4). Catalysed by 2-oxoisovalerate dehydrogenase E1 component subunit alpha: pdhA (LO772_17355); 2-oxoisovalerate dehydrogenase E1 component subunit beta: LO772_17350. Then: 3-Methyl-1-hydroxybutyl-ThPP + Enzyme N6-(lipoyl)lysine <=> [Dihydrolipoyllysine-residue (2-methylpropanoyl)transferase] S-(3-methylbutanoyl)dihydrolipoyllysine + Thiamin diphosphate (R07602, EC 1.2.4.4). Catalysed by 2-oxoisovalerate dehydrogenase E1 component subunit alpha: pdhA; 2-oxoisovalerate dehydrogenase E1 component subunit beta: LO772_17350.
Step 3: [Dihydrolipoyllysine-residue (2-methylpropanoyl)transferase] S-(3-methylbutanoyl)dihydrolipoyllysine => 3-Methylbutanoyl-CoA + Enzyme N6-(dihydrolipoyl)lysine. 3-Methylbutanoyl-CoA + Enzyme N6-(dihydrolipoyl)lysine <=> CoA + [Dihydrolipoyllysine-residue (2-methylpropanoyl)transferase] S-(3-methylbutanoyl)dihydrolipoyllysine (R04097, EC 2.3.1.168). Catalysed by 2-oxoisovalerate dehydrogenase E2 component (dihydrolipoyl transacylase): LO772_17345.
Step 4: Enzyme N6-(dihydrolipoyl)lysine => Enzyme N6-(lipoyl)lysine. Enzyme N6-(dihydrolipoyl)lysine + NAD+ <=> Enzyme N6-(lipoyl)lysine + NADH + H+ (R07618, EC 1.8.1.4). Catalysed by dihydrolipoyl dehydrogenase: lpdA (LO772_24100), lpdA (LO772_28200).
Step 5: From the product of step 3: 3-Methylbutanoyl-CoA => 3-Methylcrotonyl-CoA. 3-Methylbutanoyl-CoA + FAD <=> 3-Methylcrotonyl-CoA + FADH2 (R04095, EC 1.3.8.7). Catalysed by acyl-CoA dehydrogenase: LO772_05995, LO772_06045, LO772_06860, LO772_16045, LO772_29155, LO772_31080, LO772_33305, LO772_34675.
Step 6: 3-Methylcrotonyl-CoA => 3-Methylglutaconyl-CoA. ATP + 3-Methylcrotonyl-CoA + HCO3- <=> ADP + Orthophosphate + 3-Methylglutaconyl-CoA (R04138, EC 6.4.1.4). Catalysed by 3-methylcrotonyl-CoA carboxylase alpha subunit: LO772_08565; 3-methylcrotonyl-CoA carboxylase beta subunit: LO772_08570.
Step 7: 3-Methylglutaconyl-CoA <=> (S)-3-Hydroxy-3-methylglutaryl-CoA. Reaction R02085. No gene is listed for this step.
Step 8: (S)-3-Hydroxy-3-methylglutaryl-CoA => Acetoacetate. (S)-3-Hydroxy-3-methylglutaryl-CoA <=> Acetyl-CoA + Acetoacetate (R01360, EC 4.1.3.4). Catalysed by hydroxymethylglutaryl-CoA lyase: LO772_08560, LO772_09560.

Further reactions
- 3-Methyl-2-oxobutanoic acid + Thiamin diphosphate => 2-Methyl-1-hydroxypropyl-ThPP. 3-Methyl-2-oxobutanoic acid + Thiamin diphosphate <=> 2-Methyl-1-hydroxypropyl-ThPP + CO2 (R07599, EC 1.2.4.4). Catalysed by 2-oxoisovalerate dehydrogenase E1 component subunit alpha: pdhA; 2-oxoisovalerate dehydrogenase E1 component subunit beta: LO772_17350.
- 2-Methyl-1-hydroxypropyl-ThPP + Enzyme N6-(lipoyl)lysine <=> [Dihydrolipoyllysine-residue (2-methylpropanoyl)transferase] S-(2-methylpropanoyl)dihydrolipoyllysine + Thiamin diphosphate (R07600, EC 1.2.4.4). Catalysed by 2-oxoisovalerate dehydrogenase E1 component subunit alpha: pdhA; 2-oxoisovalerate dehydrogenase E1 component subunit beta: LO772_17350.
- (S)-3-Methyl-2-oxopentanoic acid + Thiamin diphosphate => 2-Methyl-1-hydroxybutyl-ThPP. (S)-3-Methyl-2-oxopentanoic acid + Thiamin diphosphate <=> 2-Methyl-1-hydroxybutyl-ThPP + CO2 (R07603, EC 1.2.4.4). Catalysed by 2-oxoisovalerate dehydrogenase E1 component subunit alpha: pdhA; 2-oxoisovalerate dehydrogenase E1 component subunit beta: LO772_17350.
- Enzyme N6-(lipoyl)lysine + 2-Methyl-1-hydroxybutyl-ThPP => [Dihydrolipoyllysine-residue (2-methylpropanoyl)transferase] S-(2-methylbutanoyl)dihydrolipoyllysine + Thiamin diphosphate. 2-Methyl-1-hydroxybutyl-ThPP + Enzyme N6-(lipoyl)lysine <=> [Dihydrolipoyllysine-residue (2-methylpropanoyl)transferase] S-(2-methylbutanoyl)dihydrolipoyllysine + Thiamin diphosphate (R07604, EC 1.2.4.4). Catalysed by 2-oxoisovalerate dehydrogenase E1 component subunit alpha: pdhA; 2-oxoisovalerate dehydrogenase E1 component subunit beta: LO772_17350.
- [Dihydrolipoyllysine-residue (2-methylpropanoyl)transferase] S-(2-methylbutanoyl)dihydrolipoyllysine => (S)-2-Methylbutanoyl-CoA + Enzyme N6-(dihydrolipoyl)lysine. (S)-2-Methylbutanoyl-CoA + Enzyme N6-(dihydrolipoyl)lysine <=> CoA + [Dihydrolipoyllysine-residue (2-methylpropanoyl)transferase] S-(2-methylbutanoyl)dihydrolipoyllysine (R03174, EC 2.3.1.168). Catalysed by 2-oxoisovalerate dehydrogenase E2 component (dihydrolipoyl transacylase): LO772_17345.
- (S)-2-Methylbutanoyl-CoA => 2-Methylbut-2-enoyl-CoA. (S)-2-Methylbutanoyl-CoA + Acceptor <=> 2-Methylbut-2-enoyl-CoA + Reduced acceptor (R03172, EC 1.3.8.5, 1.3.8.7). Catalysed by acyl-CoA dehydrogenase: LO772_05995, LO772_06045, LO772_06860, LO772_16045, LO772_29155, LO772_31080, LO772_33305, LO772_34675; short-chain 2-methylacyl-CoA dehydrogenase: LO772_08555.
- 2-Methylbut-2-enoyl-CoA => (2S,3S)-3-Hydroxy-2-methylbutanoyl-CoA. (2S,3S)-3-Hydroxy-2-methylbutanoyl-CoA <=> 2-Methylbut-2-enoyl-CoA + H2O (R04204, EC 4.2.1.17). Catalysed by enoyl-CoA hydratase: LO772_02170, LO772_03820, LO772_04445, LO772_11765, LO772_33955.
- 2-Methylacetoacetyl-CoA => Propanoyl-CoA + Acetyl-CoA. Propanoyl-CoA + Acetyl-CoA <=> CoA + 2-Methylacetoacetyl-CoA (R00927, EC 2.3.1.16). Catalysed by acetyl-CoA acyltransferase: LO772_06000, LO772_08500, LO772_09460, LO772_10655, LO772_20280, LO772_20870, LO772_33365.
- Acetyl-CoA <=> Acetoacetyl-CoA. 2 Acetyl-CoA <=> CoA + Acetoacetyl-CoA (R00238, EC 2.3.1.16, 2.3.1.9). Catalysed by acetyl-CoA C-acetyltransferase: LO772_02215, LO772_06225, LO772_11880, LO772_12395, LO772_18495, LO772_20420, LO772_20670, LO772_27835, LO772_31195, LO772_31220, LO772_31330, LO772_32310, LO772_33385, LO772_35110; acetyl-CoA acyltransferase: LO772_06000, LO772_08500, LO772_09460, LO772_10655, LO772_20280, LO772_20870, LO772_33365.
- [Dihydrolipoyllysine-residue (2-methylpropanoyl)transferase] S-(2-methylpropanoyl)dihydrolipoyllysine => 2-Methylpropanoyl-CoA + Enzyme N6-(dihydrolipoyl)lysine. 2-Methylpropanoyl-CoA + Enzyme N6-(dihydrolipoyl)lysine <=> CoA + [Dihydrolipoyllysine-residue (2-methylpropanoyl)transferase] S-(2-methylpropanoyl)dihydrolipoyllysine (R02662, EC 2.3.1.168). Catalysed by 2-oxoisovalerate dehydrogenase E2 component (dihydrolipoyl transacylase): LO772_17345.
- 2-Methylpropanoyl-CoA => 2-Methylprop-2-enoyl-CoA. 2-Methylpropanoyl-CoA + Acceptor <=> 2-Methylprop-2-enoyl-CoA + Reduced acceptor (R02661, EC 1.3.8.5, 1.3.8.7). Catalysed by acyl-CoA dehydrogenase: LO772_05995, LO772_06045, LO772_06860, LO772_16045, LO772_29155, LO772_31080, LO772_33305, LO772_34675; short-chain 2-methylacyl-CoA dehydrogenase: LO772_08555.
- 2-Methylprop-2-enoyl-CoA => (S)-3-Hydroxyisobutyryl-CoA. 2-Methylprop-2-enoyl-CoA + H2O <=> (S)-3-Hydroxyisobutyryl-CoA (R04224, EC 4.2.1.17). Catalysed by enoyl-CoA hydratase: LO772_02170, LO772_03820, LO772_04445, LO772_11765, LO772_33955.
- (S)-3-Hydroxyisobutyrate <=> (S)-Methylmalonate semialdehyde. (S)-3-Hydroxyisobutyrate + NAD+ <=> (S)-Methylmalonate semialdehyde + NADH + H+ (R05066, EC 1.1.1.31). Catalysed by 3-hydroxyisobutyrate dehydrogenase: LO772_07130, mmsB (LO772_33950).
- (S)-Methylmalonate semialdehyde => Methylmalonate. (S)-Methylmalonate semialdehyde + NAD+ + H2O <=> Methylmalonate + NADH + H+ (R03869, EC 1.2.1.3). Catalysed by aldehyde dehydrogenase (NAD+): LO772_01695, LO772_02195, LO772_02205, LO772_03505, LO772_06075, LO772_06335, LO772_10795, LO772_13200, LO772_25925, LO772_30015, LO772_30045, LO772_31035, LO772_34015.
- 3-Methylcrotonyl-CoA <=> 3-Hydroxyisovaleryl-CoA. 3-Hydroxyisovaleryl-CoA <=> 3-Methylcrotonyl-CoA + H2O (R04137, EC 4.2.1.17). Catalysed by enoyl-CoA hydratase: LO772_02170, LO772_03820, LO772_04445, LO772_11765, LO772_33955.
- Acetoacetate <=> Acetoacetyl-CoA. Succinyl-CoA + Acetoacetate <=> Succinate + Acetoacetyl-CoA (R00410, EC 2.8.3.5). Catalysed by 3-oxoacid CoA-transferase subunit A: LO772_06060; 3-oxoacid CoA-transferase subunit B: LO772_06055.
- Acetoacetate => Acetoacetyl-CoA. ATP + Acetoacetate + CoA <=> AMP + Diphosphate + Acetoacetyl-CoA (R01357, EC 6.2.1.16). Catalysed by acetoacetyl-CoA synthetase: LO772_28655.
- L-Valine <=> 3-Methyl-2-oxobutanoic acid. L-Valine + 2-Oxoglutarate <=> 3-Methyl-2-oxobutanoic acid + L-Glutamate (R01214, EC 2.6.1.42). Catalysed by branched-chain amino acid aminotransferase: LO772_11535, LO772_18500, LO772_27960.
- L-Valine <=> 3-Methyl-2-oxobutanoic acid. L-Valine + H2O + NAD+ <=> 3-Methyl-2-oxobutanoic acid + Ammonia + NADH + H+ (R01434, EC 1.4.1.23). Catalysed by valine dehydrogenase (NAD+): LO772_16800.
- 2-Methyl-3-oxopropanoate => Propanoyl-CoA. 2-Methyl-3-oxopropanoate + CoA + NAD+ <=> Propanoyl-CoA + CO2 + NADH + H+ (R00922, EC 1.2.1.27). Catalysed by malonate-semialdehyde dehydrogenase (acetylating) / methylmalonate-semialdehyde dehydrogenase: LO772_23675, LO772_33935.
- L-Isoleucine <=> (S)-3-Methyl-2-oxopentanoic acid. L-Isoleucine + 2-Oxoglutarate <=> (S)-3-Methyl-2-oxopentanoic acid + L-Glutamate (R02199, EC 2.6.1.42). Catalysed by branched-chain amino acid aminotransferase: LO772_11535, LO772_18500, LO772_27960.
- L-3-Aminoisobutanoate <=> (S)-Methylmalonate semialdehyde. L-3-Aminoisobutanoate + 2-Oxoglutarate <=> (S)-Methylmalonate semialdehyde + L-Glutamate (R04188, EC 2.6.1.22). Catalysed by 4-aminobutyrate aminotransferase / (S)-3-amino-2-methylpropionate transaminase / 5-aminovalerate transaminase: gabT (LO772_23690).

Name of this pathway: Valine, leucine and isoleucine degradation - Yinghuangia sp. ASG 101
KEGG pathway yia00280
Class: Metabolism > Amino acid metabolism

Modules complete in this genome
- Propanoyl-CoA metabolism, propanoyl-CoA => succinyl-CoA (M00741)
